Purine nucleoside salvage in Simiduia agarivorans SA1 = DSM 21679

Class: Purine metabolism. Proteins placed by automatic annotation (unreviewed entries).

Member: S-methyl-5'-thioinosine phosphorylase (EC 2.4.2.44). Genes: M5M_01190 (K4KEI9)
  S-methyl-5'-thioinosine + phosphate = 5-(methylsulfanyl)-alpha-D-ribose 1-phosphate + hypoxanthine [RHEA:30643]
